Organism: Propionivibrio dicarboxylicus. Proteins placed by automatic annotation (unreviewed entries).

Sub-pathway: 5-phospho-alpha-D-ribose 1-diphosphate from D-ribose 5-phosphate (route I)
Step 1 of 1: ribose-phosphate diphosphokinase (EC 2.7.6.1). Genes: prs (SAMN05660652_00090, A0A1G7V5D0)
  D-ribose 5-phosphate + ATP = 5-phospho-alpha-D-ribose 1-diphosphate + AMP + H(+) [RHEA:15609]

Pathway: 5-phospho-alpha-D-ribose 1-diphosphate biosynthesis (metabolic intermediate biosynthesis) in Propionivibrio dicarboxylicus.
